Pathway: Monobactam biosynthesis - Runella sp. SP2
KEGG pathway rup00261
Organism: Runella sp. SP2 (Prokaryotes > Bacteria > Bacteroidota > Runella)
Projected from a reference pathway through KEGG orthologs, so not all of it need apply to this organism.
Class: Metabolism > Biosynthesis of other secondary metabolites

Reactions
* L-4-Hydroxyphenylglycine + L-Arginine + L-Serine => Nocardicin G. 5 ATP + 3 L-4-Hydroxyphenylglycine + L-Arginine + L-Serine + H2O <=> 5 AMP + 5 Diphosphate + Nocardicin G + L-4-Hydroxyphenylglycyl-L-arginine (R10880). Catalysed by MbtH protein: DTQ70_14580.
* L-Aspartate => 4-Phospho-L-aspartate. ATP + L-Aspartate <=> ADP + 4-Phospho-L-aspartate (R00480, EC 2.7.2.4). Catalysed by aspartate kinase: DTQ70_26805; bifunctional aspartokinase / homoserine dehydrogenase 1: DTQ70_29320.
* Sulfate => Adenylyl sulfate. ATP + Sulfate <=> Diphosphate + Adenylyl sulfate (R00529, EC 2.7.7.4). Catalysed by sulfate adenylyltransferase subunit 1: DTQ70_24135; sulfate adenylyltransferase subunit 2: DTQ70_24140.
* Pyruvate + L-Aspartate 4-semialdehyde => (2S,4S)-4-Hydroxy-2,3,4,5-tetrahydrodipicolinate. L-Aspartate 4-semialdehyde + Pyruvate <=> (2S,4S)-4-Hydroxy-2,3,4,5-tetrahydrodipicolinate + H2O (R10147, EC 4.3.3.7). Catalysed by 4-hydroxy-tetrahydrodipicolinate synthase: DTQ70_29225, DTQ70_27780.
* (2S,4S)-4-Hydroxy-2,3,4,5-tetrahydrodipicolinate => 2,3,4,5-Tetrahydrodipicolinate. 2,3,4,5-Tetrahydrodipicolinate + NAD+ + H2O <=> (2S,4S)-4-Hydroxy-2,3,4,5-tetrahydrodipicolinate + NADH + H+ (R04198, EC 1.17.1.8). Catalysed by 4-hydroxy-tetrahydrodipicolinate reductase: dapB (DTQ70_04730).
* (2S,4S)-4-Hydroxy-2,3,4,5-tetrahydrodipicolinate => 2,3,4,5-Tetrahydrodipicolinate. 2,3,4,5-Tetrahydrodipicolinate + NADP+ + H2O <=> (2S,4S)-4-Hydroxy-2,3,4,5-tetrahydrodipicolinate + NADPH + H+ (R04199, EC 1.17.1.8). Catalysed by 4-hydroxy-tetrahydrodipicolinate reductase: dapB.

Other genes on the map
* DTQ70_16875: aspartate-semialdehyde dehydrogenase [K00133; EC 1.2.1.11]
